# Nucleotide metabolism > purines > GMP biosynthesis > AMP deaminase activities > N6-methylated-AMP deaminase (MAPDA/ADAL)

Organism: Panicum hallii
Source: MapMan bin assignment (PLAZA 5.0)

Genes assigned to this bin (1):
- Pahal.2G477200

Identifier: 6.1.2.1.2
Parent bin: Nucleotide metabolism > purines > GMP biosynthesis > AMP deaminase activities
